Organism: Streptomyces griseomycini. Proteins placed by automatic annotation (unreviewed entries).

Other members. Genes: FHS37_004174 (A0A7W7M1U7)

Pathway: protein glycosylation (protein modification) in Streptomyces griseomycini.
